AMP biosynthesis via salvage pathway in Vidua macroura

Class: Purine metabolism. Proteins placed by automatic annotation (unreviewed entries).

Sub-pathway: AMP from adenine
Step 1 of 1: adenine phosphoribosyltransferase (EC 2.4.2.7). Genes: Aprt (VIDMAC_R04825, A0A852EN79)
  AMP + diphosphate = 5-phospho-alpha-D-ribose 1-diphosphate + adenine [RHEA:16609]

Sub-pathway: AMP from adenosine
Step 1 of 1: adenosine kinase (EC 2.7.1.20). Genes: Adk (VIDMAC_R14975, A0A852EK35)
  adenosine + ATP = AMP + ADP + H(+) [RHEA:20824]
